Glyoxylate cycle in Ophiobolus disseminans

Class: Carbohydrate metabolism. Proteins placed by automatic annotation (unreviewed entries).

Sub-pathway: (S)-malate from isocitrate
Step 2 of 2: malate synthase (EC 2.3.3.9). Genes: CC86DRAFT_176460 (A0A6A7A997)
  glyoxylate + acetyl-CoA + H2O = (S)-malate + CoA + H(+) [RHEA:18181]
